# Fatty acid degradation - Natronobacterium lacisalsi
KEGG pathway hlc00071
Organism: Natronobacterium lacisalsi (Prokaryotes > Archaea > Methanobacteriota > Natronobacterium)
Projected from a reference pathway through KEGG orthologs, so not all of it need apply to this organism.
Class: Metabolism > Lipid metabolism

## beta-Oxidation (module M00087, partly present)
Step 1: Palmitoyl-CoA => trans-Hexadec-2-enoyl-CoA. Palmitoyl-CoA + FAD <=> trans-Hexadec-2-enoyl-CoA + FADH2 (R01279, EC 1.3.8.7). Catalysed by acyl-CoA dehydrogenase: CHINAEXTREME18815, CHINAEXTREME18990.
Step 2: trans-Hexadec-2-enoyl-CoA <=> (S)-3-Hydroxyhexadecanoyl-CoA. Reaction R04738. No gene is listed for this step.
Step 3: (S)-3-Hydroxyhexadecanoyl-CoA <=> 3-Oxopalmitoyl-CoA. Reaction R04737. No gene is listed for this step.
Step 4: 3-Oxopalmitoyl-CoA <=> Tetradecanoyl-CoA + Acetyl-CoA. Tetradecanoyl-CoA + Acetyl-CoA <=> CoA + 3-Oxopalmitoyl-CoA (R03991, EC 2.3.1.16). Catalysed by acetyl-CoA acyltransferase: CHINAEXTREME02635, CHINAEXTREME02480.
Step 5: Tetradecanoyl-CoA => trans-Tetradec-2-enoyl-CoA. Tetradecanoyl-CoA + FAD <=> trans-Tetradec-2-enoyl-CoA + FADH2 (R03990, EC 1.3.8.7). Catalysed by acyl-CoA dehydrogenase: CHINAEXTREME18815, CHINAEXTREME18990.
Step 6: trans-Tetradec-2-enoyl-CoA <=> (S)-3-Hydroxytetradecanoyl-CoA. Reaction R04740. No gene is listed for this step.
Step 7: (S)-3-Hydroxytetradecanoyl-CoA <=> 3-Oxotetradecanoyl-CoA. Reaction R04739. No gene is listed for this step.
Step 8: 3-Oxotetradecanoyl-CoA <=> Lauroyl-CoA + Acetyl-CoA. Lauroyl-CoA + Acetyl-CoA <=> CoA + 3-Oxotetradecanoyl-CoA (R03858, EC 2.3.1.16). Catalysed by acetyl-CoA acyltransferase: CHINAEXTREME02635, CHINAEXTREME02480.
Step 9: Lauroyl-CoA => 2-trans-Dodecenoyl-CoA. Lauroyl-CoA + FAD <=> 2-trans-Dodecenoyl-CoA + FADH2 (R03857, EC 1.3.8.7). Catalysed by acyl-CoA dehydrogenase: CHINAEXTREME18815, CHINAEXTREME18990.
Step 10: 2-trans-Dodecenoyl-CoA <=> (S)-3-Hydroxydodecanoyl-CoA. Reaction R04170. No gene is listed for this step.
Step 11: (S)-3-Hydroxydodecanoyl-CoA <=> 3-Oxododecanoyl-CoA. Reaction R04741. No gene is listed for this step.
Step 12: 3-Oxododecanoyl-CoA <=> Decanoyl-CoA + Acetyl-CoA. Decanoyl-CoA + Acetyl-CoA <=> CoA + 3-Oxododecanoyl-CoA (R04742, EC 2.3.1.16). Catalysed by acetyl-CoA acyltransferase: CHINAEXTREME02635, CHINAEXTREME02480.
Step 13: Decanoyl-CoA => trans-Dec-2-enoyl-CoA. Decanoyl-CoA + FAD <=> trans-Dec-2-enoyl-CoA + FADH2 (R04754, EC 1.3.8.7). Catalysed by acyl-CoA dehydrogenase: CHINAEXTREME18815, CHINAEXTREME18990.
Step 14: trans-Dec-2-enoyl-CoA <=> (S)-Hydroxydecanoyl-CoA. Reaction R04744. No gene is listed for this step.
Step 15: (S)-Hydroxydecanoyl-CoA <=> 3-Oxodecanoyl-CoA. Reaction R04743. No gene is listed for this step.
Step 16: 3-Oxodecanoyl-CoA <=> Octanoyl-CoA + Acetyl-CoA. Octanoyl-CoA + Acetyl-CoA <=> CoA + 3-Oxodecanoyl-CoA (R03778, EC 2.3.1.16). Catalysed by acetyl-CoA acyltransferase: CHINAEXTREME02635, CHINAEXTREME02480.
Step 17: Octanoyl-CoA => trans-Oct-2-enoyl-CoA. Octanoyl-CoA + FAD <=> trans-Oct-2-enoyl-CoA + FADH2 (R03777, EC 1.3.8.7). Catalysed by acyl-CoA dehydrogenase: CHINAEXTREME18815, CHINAEXTREME18990.
Step 18: trans-Oct-2-enoyl-CoA <=> (S)-3-Hydroxyoctanoyl-CoA. Reaction R04746. No gene is listed for this step.
Step 19: (S)-3-Hydroxyoctanoyl-CoA <=> 3-Oxooctanoyl-CoA. Reaction R04745. No gene is listed for this step.
Step 20: 3-Oxooctanoyl-CoA <=> Hexanoyl-CoA + Acetyl-CoA. Hexanoyl-CoA + Acetyl-CoA <=> CoA + 3-Oxooctanoyl-CoA (R04747, EC 2.3.1.16). Catalysed by acetyl-CoA acyltransferase: CHINAEXTREME02635, CHINAEXTREME02480.
Step 21: Hexanoyl-CoA => trans-Hex-2-enoyl-CoA. Hexanoyl-CoA + FAD <=> trans-Hex-2-enoyl-CoA + FADH2 (R04751, EC 1.3.8.7). Catalysed by acyl-CoA dehydrogenase: CHINAEXTREME18815, CHINAEXTREME18990.
Step 22: trans-Hex-2-enoyl-CoA <=> (S)-Hydroxyhexanoyl-CoA. Reaction R04749. No gene is listed for this step.
Step 23: (S)-Hydroxyhexanoyl-CoA <=> 3-Oxohexanoyl-CoA. Reaction R04748. No gene is listed for this step.
Step 24: 3-Oxohexanoyl-CoA <=> Butanoyl-CoA + Acetyl-CoA. Acetyl-CoA + Butanoyl-CoA <=> CoA + 3-Oxohexanoyl-CoA (R01177, EC 2.3.1.16, 2.3.1.9). Catalysed by acetyl-CoA C-acetyltransferase: CHINAEXTREME02585, CHINAEXTREME03625, CHINAEXTREME09840, CHINAEXTREME16165, CHINAEXTREME16650, CHINAEXTREME19715; acetyl-CoA acyltransferase: CHINAEXTREME02635, CHINAEXTREME02480.
Step 25: Butanoyl-CoA => Crotonoyl-CoA. Butanoyl-CoA + FAD <=> FADH2 + Crotonoyl-CoA (R01175, EC 1.3.8.7). Catalysed by acyl-CoA dehydrogenase: CHINAEXTREME18815, CHINAEXTREME18990.
Step 26: Crotonoyl-CoA <=> (S)-3-Hydroxybutanoyl-CoA. Reaction R03026. No gene is listed for this step.
Step 27: (S)-3-Hydroxybutanoyl-CoA <=> Acetoacetyl-CoA. Reaction R01975. No gene is listed for this step.
Step 28: Acetoacetyl-CoA <=> Acetyl-CoA. 2 Acetyl-CoA <=> CoA + Acetoacetyl-CoA (R00238, EC 2.3.1.16, 2.3.1.9). Catalysed by acetyl-CoA C-acetyltransferase: CHINAEXTREME02585, CHINAEXTREME03625, CHINAEXTREME09840, CHINAEXTREME16165, CHINAEXTREME16650, CHINAEXTREME19715; acetyl-CoA acyltransferase: CHINAEXTREME02635, CHINAEXTREME02480.

## Further reactions
  Hexadecanoic acid <=> Palmitoyl-CoA. ATP + Hexadecanoic acid + CoA <=> AMP + Palmitoyl-CoA + Diphosphate (R01280, EC 6.2.1.3). Catalysed by long-chain-fatty-acid---CoA ligase: CHINAEXTREME02430, CHINAEXTREME02435.
  Glutaryl-CoA => Crotonoyl-CoA. Glutaryl-CoA + FAD <=> FADH2 + Crotonoyl-CoA + CO2 (R02487, EC 1.3.8.6). Catalysed by glutaryl-CoA dehydrogenase: CHINAEXTREME02210.
  Aldehyde <=> Fatty acid. Aldehyde + NAD+ + H2O <=> Fatty acid + NADH + H+ (R00631, EC 1.2.1.3). Catalysed by aldehyde dehydrogenase (NAD+): CHINAEXTREME19360, CHINAEXTREME09180.

## Modules complete in this genome
  beta-Oxidation, acyl-CoA synthesis (M00086)
